A KEGG organism pathway
Organism: Puccinia triticina (wheat leaf rust) (Eukaryotes > Fungi > Basidiomycetes > Pucciniomycetes)
Genes are placed on KEGG's reference pathway by orthology. The organism may not use every step.

[Reactions]
- OPC8-CoA => trans-2-Enoyl-OPC8-CoA. OPC8-CoA + FAD <=> trans-2-Enoyl-OPC8-CoA + FADH2 (R07888, EC 1.3.3.6). Catalysed by acyl-CoA oxidase: PtA15_1A532, PtA15_8A272.
- 3-Oxo-OPC8-CoA => OPC6-CoA. OPC6-CoA + Acetyl-CoA <=> CoA + 3-Oxo-OPC8-CoA (R07891, EC 2.3.1.16). Catalysed by acetyl-CoA acyltransferase 1: PtA15_16A251, PtA15_8A701.
- OPC6-CoA => trans-2-Enoyl-OPC6-CoA. OPC6-CoA + FAD <=> trans-2-Enoyl-OPC6-CoA + FADH2 (R07892, EC 1.3.3.6). Catalysed by acyl-CoA oxidase: PtA15_1A532, PtA15_8A272.
- 3-Oxo-OPC6-CoA => OPC4-CoA. OPC4-CoA + Acetyl-CoA <=> CoA + 3-Oxo-OPC6-CoA (R07895, EC 2.3.1.16). Catalysed by acetyl-CoA acyltransferase 1: PtA15_16A251, PtA15_8A701.
- OPC4-CoA => trans-2-Enoyl-OPC4-CoA. OPC4-CoA + FAD <=> trans-2-Enoyl-OPC4-CoA + FADH2 (R07896, EC 1.3.3.6). Catalysed by acyl-CoA oxidase: PtA15_1A532, PtA15_8A272.
- 3-Oxo-OPC4-CoA => (+)-7-Isojasmonic acid CoA. (+)-7-Isojasmonic acid CoA + Acetyl-CoA <=> CoA + 3-Oxo-OPC4-CoA (R07899, EC 2.3.1.16). Catalysed by acetyl-CoA acyltransferase 1: PtA15_16A251, PtA15_8A701.

Name of this pathway: alpha-Linolenic acid metabolism - Puccinia triticina (wheat leaf rust)
KEGG pathway ptrc00592
Class: Metabolism > Lipid metabolism
